A KEGG organism pathway
Organism: Thermothielavioides terrestris (Eukaryotes > Fungi > Ascomycetes > Sordariomycetes)
The steps and any description are KEGG's general ones. This genome's genes are matched to them by orthology.

Reactions
L-Tyrosine => L-Tyrosyl-tRNA(Tyr). ATP + L-Tyrosine + tRNA(Tyr) <=> AMP + Diphosphate + L-Tyrosyl-tRNA(Tyr) (R02918, EC 6.1.1.1). Catalysed by tyrosyl-tRNA synthetase: THITE_2121237, THITE_63335.
L-Alanine => L-Alanyl-tRNA. ATP + L-Alanine + tRNA(Ala) <=> AMP + Diphosphate + L-Alanyl-tRNA (R03038, EC 6.1.1.7). Catalysed by alanyl-tRNA synthetase: THITE_2113640.
L-Arginine => L-Arginyl-tRNA(Arg). ATP + L-Arginine + tRNA(Arg) <=> AMP + Diphosphate + L-Arginyl-tRNA(Arg) (R03646, EC 6.1.1.19). Catalysed by arginyl-tRNA synthetase: THITE_2118216, THITE_2155389.
L-Asparagine => L-Asparaginyl-tRNA(Asn). ATP + L-Asparagine + tRNA(Asn) <=> AMP + Diphosphate + L-Asparaginyl-tRNA(Asn) (R03648, EC 6.1.1.22). Catalysed by asparaginyl-tRNA synthetase: THITE_2117346, THITE_2119902.
L-Asparaginyl-tRNA(Asn) => L-Aspartyl-tRNA(Asn). L-Asparaginyl-tRNA(Asn) + L-Glutamate + Orthophosphate + ADP <=> L-Aspartyl-tRNA(Asn) + L-Glutamine + ATP + H2O (R04212, EC 6.3.5.6). Catalysed by aspartyl-tRNA(Asn)/glutamyl-tRNA(Gln) amidotransferase subunit A: THITE_2111897; aspartyl-tRNA(Asn)/glutamyl-tRNA(Gln) amidotransferase subunit B: THITE_2117110.
L-Cysteine => L-Cysteinyl-tRNA(Cys). ATP + L-Cysteine + tRNA(Cys) <=> AMP + Diphosphate + L-Cysteinyl-tRNA(Cys) (R03650, EC 6.1.1.16). Catalysed by cysteinyl-tRNA synthetase: THITE_2141877.
L-Glutamine => Glutaminyl-tRNA. ATP + L-Glutamine + tRNA(Gln) <=> AMP + Diphosphate + Glutaminyl-tRNA (R03652, EC 6.1.1.18). Catalysed by glutaminyl-tRNA synthetase: THITE_161092, THITE_2115989.
Glutaminyl-tRNA => L-Glutamyl-tRNA(Gln). Glutaminyl-tRNA + L-Glutamate + Orthophosphate + ADP <=> L-Glutamyl-tRNA(Gln) + L-Glutamine + ATP + H2O (R03905, EC 6.3.5.7). Catalysed by aspartyl-tRNA(Asn)/glutamyl-tRNA(Gln) amidotransferase subunit A: THITE_2111897; aspartyl-tRNA(Asn)/glutamyl-tRNA(Gln) amidotransferase subunit B: THITE_2117110.
Glycine => Glycyl-tRNA(Gly). ATP + Glycine + tRNA(Gly) <=> AMP + Diphosphate + Glycyl-tRNA(Gly) (R03654, EC 6.1.1.14). Catalysed by glycyl-tRNA synthetase: THITE_2110427, THITE_2118733.
L-Histidine => L-Histidyl-tRNA(His). ATP + L-Histidine + tRNA(His) <=> AMP + Diphosphate + L-Histidyl-tRNA(His) (R03655, EC 6.1.1.21). Catalysed by histidyl-tRNA synthetase: THITE_2097172, THITE_2120419.
L-Isoleucine => L-Isoleucyl-tRNA(Ile). ATP + L-Isoleucine + tRNA(Ile) <=> AMP + Diphosphate + L-Isoleucyl-tRNA(Ile) (R03656, EC 6.1.1.5). Catalysed by isoleucyl-tRNA synthetase: THITE_2120730, THITE_2123037, THITE_2144009.
L-Leucine => L-Leucyl-tRNA. ATP + L-Leucine + tRNA(Leu) <=> AMP + Diphosphate + L-Leucyl-tRNA (R03657, EC 6.1.1.4). Catalysed by leucyl-tRNA synthetase: THITE_2108322, THITE_2121281, THITE_2124736.
L-Lysine => L-Lysyl-tRNA. ATP + L-Lysine + tRNA(Lys) <=> AMP + Diphosphate + L-Lysyl-tRNA (R03658, EC 6.1.1.6). Catalysed by lysyl-tRNA synthetase, class II: THITE_2109664, THITE_2120809.
L-Methionine => L-Methionyl-tRNA. ATP + L-Methionine + tRNA(Met) <=> AMP + Diphosphate + L-Methionyl-tRNA (R03659, EC 6.1.1.10). Catalysed by methionyl-tRNA synthetase: THITE_2108478, THITE_2119108.
L-Methionyl-tRNA + 10-Formyltetrahydrofolate <=> Tetrahydrofolate + N-Formylmethionyl-tRNA (R03940, EC 2.1.2.9). Catalysed by methionyl-tRNA formyltransferase: THITE_2108965.
L-Phenylalanine => L-Phenylalanyl-tRNA(Phe). ATP + L-Phenylalanine + tRNA(Phe) <=> AMP + Diphosphate + L-Phenylalanyl-tRNA(Phe) (R03660, EC 6.1.1.20). Catalysed by phenylalanyl-tRNA synthetase alpha chain: THITE_2068463, THITE_2124537; phenylalanyl-tRNA synthetase beta chain: THITE_2107811.
L-Proline => L-Prolyl-tRNA(Pro). ATP + L-Proline + tRNA(Pro) <=> AMP + Diphosphate + L-Prolyl-tRNA(Pro) (R03661, EC 6.1.1.15). Catalysed by prolyl-tRNA synthetase: THITE_2077977, THITE_2113238.
L-Serine => L-Seryl-tRNA(Ser). ATP + L-Serine + tRNA(Ser) <=> AMP + Diphosphate + L-Seryl-tRNA(Ser) (R03662, EC 6.1.1.11). Catalysed by seryl-tRNA synthetase: THITE_2123017, THITE_2141035.
L-Threonine => L-Threonyl-tRNA(Thr). ATP + L-Threonine + tRNA(Thr) <=> AMP + Diphosphate + L-Threonyl-tRNA(Thr) (R03663, EC 6.1.1.3). Catalysed by threonyl-tRNA synthetase: THITE_2116645, THITE_2143594.
L-Tryptophan => L-Tryptophanyl-tRNA(Trp). ATP + L-Tryptophan + tRNA(Trp) <=> AMP + Diphosphate + L-Tryptophanyl-tRNA(Trp) (R03664, EC 6.1.1.2). Catalysed by tryptophanyl-tRNA synthetase: THITE_2108552, THITE_2155551.
L-Valine => L-Valyl-tRNA(Val). ATP + L-Valine + tRNA(Val) <=> AMP + Diphosphate + L-Valyl-tRNA(Val) (R03665, EC 6.1.1.9). Catalysed by valyl-tRNA synthetase: THITE_2111516.
L-Aspartate => L-Aspartyl-tRNA(Asp). tRNA(Asp) + L-Aspartate + ATP <=> L-Aspartyl-tRNA(Asp) + Diphosphate + AMP (R05577, EC 6.1.1.12). Catalysed by aspartyl-tRNA synthetase: THITE_161618; aspartyl-tRNA synthetase: THITE_2112890; ergosteryl-3beta-O-L-aspartate synthase: THITE_2109401.
L-Glutamate => L-Glutamyl-tRNA(Glu). tRNA(Glu) + L-Glutamate + ATP <=> L-Glutamyl-tRNA(Glu) + Diphosphate + AMP (R05578, EC 6.1.1.17). Catalysed by glutamyl-tRNA synthetase: THITE_2107803, THITE_2118397, THITE_2119173.
L-Serine => L-Seryl-tRNA(Sec). ATP + L-Serine + tRNA(Sec) <=> AMP + Diphosphate + L-Seryl-tRNA(Sec) (R08218, EC 6.1.1.11). Catalysed by seryl-tRNA synthetase: THITE_2123017, THITE_2141035.

Other genes on the map
THITE_t110: tRNA-Ala [K14218]
THITE_t113: tRNA-Ala [K14218]
THITE_t12: tRNA-Ala [K14218]
THITE_t123: tRNA-Ala [K14218]
THITE_t125: tRNA-Ala [K14218]
THITE_t130: tRNA-Ala [K14218]
THITE_t14: tRNA-Ala [K14218]
THITE_t54: tRNA-Ala [K14218]
THITE_t67: tRNA-Ala [K14218]
THITE_t78: tRNA-Ala [K14218]
THITE_t83: tRNA-Ala [K14218]
THITE_t97: tRNA-Ala [K14218]
THITE_t109: tRNA-Arg [K14219]
THITE_t11: tRNA-Arg [K14219]
THITE_t13: tRNA-Arg [K14219]
THITE_t131: tRNA-Arg [K14219]
THITE_t138: tRNA-Arg [K14219]
THITE_t139: tRNA-Arg [K14219]
THITE_t18: tRNA-Arg [K14219]
THITE_t40: tRNA-Arg [K14219]
THITE_t58: tRNA-Arg [K14219]
THITE_t6: tRNA-Arg [K14219]
THITE_t61: tRNA-Arg [K14219]
THITE_t66: tRNA-Arg [K14219]
THITE_t8: tRNA-Arg [K14219]
THITE_t111: tRNA-Asn [K14220]
THITE_t133: tRNA-Asn [K14220]
THITE_t77: tRNA-Asn [K14220]
THITE_t107: tRNA-Asp [K14221]
THITE_t108: tRNA-Asp [K14221]
THITE_t115: tRNA-Asp [K14221]
THITE_t150: tRNA-Asp [K14221]
THITE_t19: tRNA-Asp [K14221]
THITE_t24: tRNA-Asp [K14221]
THITE_t148: tRNA-Cys [K14222]
THITE_t63: tRNA-Cys [K14222]
THITE_t84: tRNA-Cys [K14222]
THITE_t122: tRNA-Gln [K14223]
THITE_t127: tRNA-Gln [K14223]
THITE_t145: tRNA-Gln [K14223]
THITE_t57: tRNA-Gln [K14223]
THITE_t68: tRNA-Gln [K14223]
THITE_t91: tRNA-Gln [K14223]
THITE_t106: tRNA-Glu [K14224]
THITE_t121: tRNA-Glu [K14224]
THITE_t149: tRNA-Glu [K14224]
THITE_t23: tRNA-Glu [K14224]
THITE_t28: tRNA-Glu [K14224]
THITE_t3: tRNA-Glu [K14224]
THITE_t30: tRNA-Glu [K14224]
THITE_t74: tRNA-Glu [K14224]
THITE_t95: tRNA-Glu [K14224]
THITE_t101: tRNA-Gly [K14225]
THITE_t104: tRNA-Gly [K14225]
THITE_t147: tRNA-Gly [K14225]
THITE_t152: tRNA-Gly [K14225]
THITE_t154: tRNA-Gly [K14225]
THITE_t155: tRNA-Gly [K14225]
THITE_t156: tRNA-Gly [K14225]
THITE_t36: tRNA-Gly [K14225]
THITE_t43: tRNA-Gly [K14225]
THITE_t65: tRNA-Gly [K14225]
THITE_t7: tRNA-Gly [K14225]
THITE_t76: tRNA-Gly [K14225]
THITE_t79: tRNA-Gly [K14225]
THITE_t96: tRNA-Gly [K14225]
THITE_t17: tRNA-His [K14226]
THITE_t98: tRNA-His [K14226]
THITE_t99: tRNA-His [K14226]
THITE_t144: tRNA-Ile [K14227]
THITE_t146: tRNA-Ile [K14227]
THITE_t151: tRNA-Ile [K14227]
THITE_t32: tRNA-Ile [K14227]
THITE_t35: tRNA-Ile [K14227]
THITE_t42: tRNA-Ile [K14227]
THITE_t75: tRNA-Ile [K14227]
THITE_t112: tRNA-Leu [K14228]
THITE_t141: tRNA-Leu [K14228]
THITE_t16: tRNA-Leu [K14228]
THITE_t31: tRNA-Leu [K14228]
THITE_t34: tRNA-Leu [K14228]
THITE_t51: tRNA-Leu [K14228]
THITE_t53: tRNA-Leu [K14228]
THITE_t55: tRNA-Leu [K14228]
THITE_t60: tRNA-Leu [K14228]
THITE_t69: tRNA-Leu [K14228]
THITE_t70: tRNA-Leu [K14228]
THITE_t71: tRNA-OTHER [K14228]
THITE_t72: tRNA-Leu [K14228]
THITE_t73: tRNA-OTHER [K14228]
THITE_t86: tRNA-Leu [K14228]
THITE_t9: tRNA-Leu [K14228]
THITE_t132: tRNA-Lys [K14229]
THITE_t136: tRNA-Lys [K14229]
THITE_t140: tRNA-Lys [K14229]
THITE_t2: tRNA-Lys [K14229]
THITE_t38: tRNA-Lys [K14229]
THITE_t46: tRNA-Lys [K14229]
THITE_t62: tRNA-Lys [K14229]
THITE_t94: tRNA-Lys [K14229]
THITE_t100: tRNA-Met [K14230]
THITE_t118: tRNA-Met [K14230]
THITE_t143: tRNA-Met [K14230]
THITE_t37: tRNA-Met [K14230]
THITE_t52: tRNA-Met [K14230]
THITE_t10: tRNA-Phe [K14231]
THITE_t103: tRNA-Phe [K14231]
THITE_t134: tRNA-Phe [K14231]
THITE_t137: tRNA-Phe [K14231]
THITE_t4: tRNA-Phe [K14231]
THITE_t120: tRNA-Pro [K14232]
THITE_t126: tRNA-Pro [K14232]
THITE_t15: tRNA-Pro [K14232]
THITE_t22: tRNA-Pro [K14232]
THITE_t25: tRNA-Pro [K14232]
THITE_t39: tRNA-Pro [K14232]
THITE_t44: tRNA-Pro [K14232]
THITE_t50: tRNA-Pro [K14232]
THITE_t80: tRNA-Pro [K14232]
THITE_t1: tRNA-Ser [K14233]
THITE_t119: tRNA-Ser [K14233]
THITE_t153: tRNA-Ser [K14233]
THITE_t21: tRNA-Ser [K14233]
THITE_t26: tRNA-Ser [K14233]
THITE_t56: tRNA-Ser [K14233]
THITE_t64: tRNA-OTHER [K14233]
THITE_t85: tRNA-Ser [K14233]
THITE_t88: tRNA-Ser [K14233]
THITE_t89: tRNA-Ser [K14233]
THITE_t90: tRNA-Ser [K14233]
THITE_t105: tRNA-Thr [K14234]
THITE_t114: tRNA-Thr [K14234]
THITE_t128: tRNA-Thr [K14234]
THITE_t129: tRNA-Thr [K14234]
THITE_t142: tRNA-Thr [K14234]
THITE_t29: tRNA-Thr [K14234]
THITE_t81: tRNA-Thr [K14234]
THITE_t117: tRNA-Trp [K14235]
THITE_t33: tRNA-Trp [K14235]
THITE_t49: tRNA-Trp [K14235]
THITE_t93: tRNA-Trp [K14235]
THITE_t20: tRNA-Tyr [K14236]
THITE_t41: tRNA-Tyr [K14236]
THITE_t48: tRNA-Tyr [K14236]
THITE_t92: tRNA-Tyr [K14236]
THITE_t102: tRNA-Val [K14237]
THITE_t116: tRNA-Val [K14237]
THITE_t124: tRNA-Val [K14237]
THITE_t135: tRNA-Val [K14237]
THITE_t27: tRNA-Val [K14237]
THITE_t45: tRNA-Val [K14237]
THITE_t47: tRNA-Val [K14237]
THITE_t5: tRNA-Val [K14237]
THITE_t59: tRNA-Val [K14237]
THITE_t87: tRNA-Val [K14237]

Compounds on the reference map, across all species
L-Glutamate; Glycine; L-Alanine; L-Lysine; L-Aspartate; L-Arginine; L-Glutamine; L-Serine; L-Methionine; L-Tryptophan; L-Phenylalanine; L-Tyrosine; L-Cysteine; Tetrahydrofolate; L-Leucine; L-Histidine; L-Proline; L-Asparagine; L-Valine; L-Threonine; 10-Formyltetrahydrofolate; L-Isoleucine; L-Alanyl-tRNA; O-Phospho-L-serine; L-Lysyl-tRNA; L-Leucyl-tRNA; L-Arginyl-tRNA(Arg); Glutaminyl-tRNA; Glycyl-tRNA(Gly); L-Methionyl-tRNA; L-Seryl-tRNA(Ser); L-Valyl-tRNA(Val); L-Prolyl-tRNA(Pro); L-Tyrosyl-tRNA(Tyr); L-Aspartyl-tRNA(Asp); L-Glutamyl-tRNA(Glu); L-Histidyl-tRNA(His); L-Threonyl-tRNA(Thr); L-Cysteinyl-tRNA(Cys); L-Isoleucyl-tRNA(Ile); N-Formylmethionyl-tRNA; L-Asparaginyl-tRNA(Asn); L-Phenylalanyl-tRNA(Phe); L-Tryptophanyl-tRNA(Trp); L-Glutamyl-tRNA(Gln); L-Aspartyl-tRNA(Asn); L-Seryl-tRNA(Sec); L-Selenocysteinyl-tRNA(Sec); L-Pyrrolysine; O-Phosphoseryl-tRNA(Sec); O-Phosphoseryl-tRNA(Cys); L-Pyrrolysyl-tRNA(Pyl)

This pathway is Aminoacyl-tRNA biosynthesis - Thermothielavioides terrestris.
KEGG pathway ttt00970
Class: Genetic Information Processing > Translation

Related pathways
Alanine, aspartate and glutamate metabolism; Glycine, serine and threonine metabolism; Cysteine and methionine metabolism; Valine, leucine and isoleucine biosynthesis; Lysine biosynthesis; Arginine and proline metabolism; Histidine metabolism; Tryptophan metabolism; Phenylalanine, tyrosine and tryptophan biosynthesis
